Organism: Tellurirhabdus rosea U15T, genome GCF_026278345.1 (Bacteroidota); 12 of 16 orthologous groups of one pathway present.

- GltA, Citrate synthase (COG0372; EC 2.3.3.16): ORG26_RS06660 (WP_266367851.1, 428 aa)
- AcnA, Aconitase A (COG1048; EC 4.2.1.3): ORG26_RS23385 (WP_266366110.1, 755 aa)
- Icd, Isocitrate dehydrogenase (COG0538; EC 1.1.1.42): ORG26_RS14685 (WP_266363011.1, 403 aa)
- LeuB, Isocitrate dehydrogenase (COG0473; EC 1.1.1.42): ORG26_RS10805 (WP_266369063.1, 356 aa), ORG26_RS11455 (WP_266369232.1, 482 aa), ORG26_RS14900 (WP_266363078.1, 484 aa)
- SucA, 2-oxoglutarate dehydrogenase complex, dehydrogenase (E1) component (COG0567; EC 1.2.4.2): ORG26_RS07070 (WP_266367983.1, 924 aa)
- SucD, Succinyl-CoA synthetase, alpha subunit (COG0074; EC 6.2.1.5): ORG26_RS05650 (WP_266367553.1, 291 aa)
- SucC, Succinyl-CoA synthetase, beta subunit (COG0045; EC 6.2.1.5): ORG26_RS01520 (WP_266366716.1, 407 aa)
- SdhA, Succinate dehydrogenase, flavoprotein subunit (COG1053; EC 1.3.5.1): ORG26_RS09785 (WP_266368816.1, 656 aa)
- SdhB/FrdB, Succinate dehydrogenase, Fe-S protein subunit (COG0479; EC 1.3.5.1): ORG26_RS09790 (WP_266368818.1, 250 aa), ORG26_RS10265 (WP_266368942.1, 250 aa)
- FumC, Fumarase hydratase, class II (COG0114; EC 4.2.1.2): ORG26_RS20335 (WP_266365080.1, 464 aa)
- Mdh, Malate dehydrogenase (COG0039; EC 1.1.1.37): ORG26_RS18910 (WP_266364551.1, 309 aa)
- AllD, Malate dehydrogenase (COG2055; EC 1.1.1.37): ORG26_RS02585 (WP_266366959.1, 357 aa)
Not found in this genome: AcnB (COG1049), IcdM (COG2838), TtdA (COG1951), FumA (COG1838)

Pathway or system: TCA cycle.
